7,8-dihydroneopterin triphosphate biosynthesis in Desulfobacca acetoxidans DSM 11109

Class: Cofactor biosynthesis. Proteins placed by automatic annotation (unreviewed entries).

Sub-pathway: 7,8-dihydroneopterin triphosphate from GTP
Step 1 of 1: GTP cyclohydrolase I (EC 3.5.4.16). Genes: folE2 (Desac_1417, F2NJA1)
  GTP + H2O = 7,8-dihydroneopterin 3'-triphosphate + formate + H(+) [RHEA:17473]
